# Fatty acid biosynthesis - Streptococcus equinus
KEGG pathway seqi00061
Organism: Streptococcus equinus (Prokaryotes > Bacteria > Bacilli > Streptococcus)
Projected from a reference pathway through KEGG orthologs, so not all of it need apply to this organism.
Only part of this genome's gene assignments is listed here.
Class: Metabolism > Lipid metabolism

Fatty acid biosynthesis, elongation (module M00083, complete in this genome):
(1) Acetyl-[acyl-carrier protein] + Malonyl-[acyl-carrier protein] => Acetoacetyl-[acp]. Acetyl-[acyl-carrier protein] + Malonyl-[acyl-carrier protein] <=> Acetoacetyl-[acp] + CO2 + Acyl-carrier protein (R04355, EC 2.3.1.179). Catalysed by 3-oxoacyl-[acyl-carrier-protein] synthase II: fabF (A6J79_04855).
(2) Acetoacetyl-[acp] <=> (3R)-3-Hydroxybutanoyl-[acyl-carrier protein]. (3R)-3-Hydroxybutanoyl-[acyl-carrier protein] + NADP+ <=> Acetoacetyl-[acp] + NADPH + H+ (R04533, EC 1.1.1.100). Catalysed by 3-oxoacyl-[acyl-carrier protein] reductase: fabG (A6J79_04850).
(3) (3R)-3-Hydroxybutanoyl-[acyl-carrier protein] <=> But-2-enoyl-[acyl-carrier protein]. (3R)-3-Hydroxybutanoyl-[acyl-carrier protein] <=> But-2-enoyl-[acyl-carrier protein] + H2O (R04428, EC 4.2.1.59). Catalysed by 3-hydroxyacyl-[acyl-carrier-protein] dehydratase: fabZ (A6J79_04865).
(4) But-2-enoyl-[acyl-carrier protein] <=> Butyryl-[acp]. Butyryl-[acp] + NAD+ <=> But-2-enoyl-[acyl-carrier protein] + NADH + H+ (R04429, EC 1.3.1.9). Catalysed by enoyl-[acyl-carrier protein] reductase II: fabK (A6J79_04840).
(5) Butyryl-[acp] + Malonyl-[acyl-carrier protein] => 3-Oxohexanoyl-[acp]. Butyryl-[acp] + Malonyl-[acyl-carrier protein] <=> 3-Oxohexanoyl-[acp] + CO2 + Acyl-carrier protein (R04952, EC 2.3.1.179). Catalysed by 3-oxoacyl-[acyl-carrier-protein] synthase II: fabF.
(6) 3-Oxohexanoyl-[acp] <=> (3R)-3-Hydroxyhexanoyl-[acyl-carrier protein]. (3R)-3-Hydroxyhexanoyl-[acyl-carrier protein] + NADP+ <=> 3-Oxohexanoyl-[acp] + NADPH + H+ (R04953, EC 1.1.1.100). Catalysed by 3-oxoacyl-[acyl-carrier protein] reductase: fabG.
(7) (3R)-3-Hydroxyhexanoyl-[acyl-carrier protein] <=> trans-Hex-2-enoyl-[acp]. (3R)-3-Hydroxyhexanoyl-[acyl-carrier protein] <=> trans-Hex-2-enoyl-[acp] + H2O (R04954, EC 4.2.1.59). Catalysed by 3-hydroxyacyl-[acyl-carrier-protein] dehydratase: fabZ.
(8) trans-Hex-2-enoyl-[acp] <=> Hexanoyl-[acp]. Hexanoyl-[acp] + NAD+ <=> trans-Hex-2-enoyl-[acp] + NADH + H+ (R04955, EC 1.3.1.9). Catalysed by enoyl-[acyl-carrier protein] reductase II: fabK.
(9) Hexanoyl-[acp] + Malonyl-[acyl-carrier protein] => 3-Oxooctanoyl-[acp]. Hexanoyl-[acp] + Malonyl-[acyl-carrier protein] <=> 3-Oxooctanoyl-[acp] + CO2 + Acyl-carrier protein (R04957, EC 2.3.1.179). Catalysed by 3-oxoacyl-[acyl-carrier-protein] synthase II: fabF.
(10) 3-Oxooctanoyl-[acp] <=> (3R)-3-Hydroxyoctanoyl-[acyl-carrier protein]. (3R)-3-Hydroxyoctanoyl-[acyl-carrier protein] + NADP+ <=> 3-Oxooctanoyl-[acp] + NADPH + H+ (R04536, EC 1.1.1.100). Catalysed by 3-oxoacyl-[acyl-carrier protein] reductase: fabG.
(11) (3R)-3-Hydroxyoctanoyl-[acyl-carrier protein] <=> trans-Oct-2-enoyl-[acp]. (3R)-3-Hydroxyoctanoyl-[acyl-carrier protein] <=> trans-Oct-2-enoyl-[acp] + H2O (R04537, EC 4.2.1.59). Catalysed by 3-hydroxyacyl-[acyl-carrier-protein] dehydratase: fabZ.
(12) trans-Oct-2-enoyl-[acp] <=> Octanoyl-[acp]. Octanoyl-[acp] + NAD+ <=> trans-Oct-2-enoyl-[acp] + NADH + H+ (R04958, EC 1.3.1.9). Catalysed by enoyl-[acyl-carrier protein] reductase II: fabK.
(13) Octanoyl-[acp] + Malonyl-[acyl-carrier protein] => 3-Oxodecanoyl-[acp]. Octanoyl-[acp] + Malonyl-[acyl-carrier protein] <=> 3-Oxodecanoyl-[acp] + CO2 + Acyl-carrier protein (R04960, EC 2.3.1.179). Catalysed by 3-oxoacyl-[acyl-carrier-protein] synthase II: fabF.
(14) 3-Oxodecanoyl-[acp] <=> (3R)-3-Hydroxydecanoyl-[acyl-carrier protein]. (3R)-3-Hydroxydecanoyl-[acyl-carrier protein] + NADP+ <=> 3-Oxodecanoyl-[acp] + NADPH (R04534, EC 1.1.1.100). Catalysed by 3-oxoacyl-[acyl-carrier protein] reductase: fabG.
(15) (3R)-3-Hydroxydecanoyl-[acyl-carrier protein] <=> trans-Dec-2-enoyl-[acp]. (3R)-3-Hydroxydecanoyl-[acyl-carrier protein] <=> trans-Dec-2-enoyl-[acp] + H2O (R04535, EC 4.2.1.59). Catalysed by 3-hydroxyacyl-[acyl-carrier-protein] dehydratase: fabZ.
(16) trans-Dec-2-enoyl-[acp] <=> Decanoyl-[acp]. Decanoyl-[acp] + NAD+ <=> trans-Dec-2-enoyl-[acp] + NADH + H+ (R04961, EC 1.3.1.9). Catalysed by enoyl-[acyl-carrier protein] reductase II: fabK.
(17) Decanoyl-[acp] + Malonyl-[acyl-carrier protein] => 3-Oxododecanoyl-[acp]. Decanoyl-[acp] + Malonyl-[acyl-carrier protein] <=> 3-Oxododecanoyl-[acp] + CO2 + Acyl-carrier protein (R04963, EC 2.3.1.179). Catalysed by 3-oxoacyl-[acyl-carrier-protein] synthase II: fabF.
(18) 3-Oxododecanoyl-[acp] <=> (3R)-3-Hydroxydodecanoyl-[acyl-carrier protein]. (3R)-3-Hydroxydodecanoyl-[acyl-carrier protein] + NADP+ <=> 3-Oxododecanoyl-[acp] + NADPH + H+ (R04964, EC 1.1.1.100). Catalysed by 3-oxoacyl-[acyl-carrier protein] reductase: fabG.
(19) (3R)-3-Hydroxydodecanoyl-[acyl-carrier protein] <=> trans-Dodec-2-enoyl-[acp]. (3R)-3-Hydroxydodecanoyl-[acyl-carrier protein] <=> trans-Dodec-2-enoyl-[acp] + H2O (R04965, EC 4.2.1.59). Catalysed by 3-hydroxyacyl-[acyl-carrier-protein] dehydratase: fabZ.
(20) trans-Dodec-2-enoyl-[acp] <=> Dodecanoyl-[acyl-carrier protein]. Dodecanoyl-[acyl-carrier protein] + NAD+ <=> trans-Dodec-2-enoyl-[acp] + NADH + H+ (R04724, EC 1.3.1.9). Catalysed by enoyl-[acyl-carrier protein] reductase II: fabK.
(21) Dodecanoyl-[acyl-carrier protein] + Malonyl-[acyl-carrier protein] => 3-Oxotetradecanoyl-[acp]. Dodecanoyl-[acyl-carrier protein] + Malonyl-[acyl-carrier protein] <=> 3-Oxotetradecanoyl-[acp] + CO2 + Acyl-carrier protein (R04726, EC 2.3.1.179). Catalysed by 3-oxoacyl-[acyl-carrier-protein] synthase II: fabF.
(22) 3-Oxotetradecanoyl-[acp] <=> (3R)-3-Hydroxytetradecanoyl-[acyl-carrier protein]. (3R)-3-Hydroxytetradecanoyl-[acyl-carrier protein] + NADP+ <=> 3-Oxotetradecanoyl-[acp] + NADPH + H+ (R04566, EC 1.1.1.100). Catalysed by 3-oxoacyl-[acyl-carrier protein] reductase: fabG.
(23) (3R)-3-Hydroxytetradecanoyl-[acyl-carrier protein] <=> trans-Tetradec-2-enoyl-[acp]. (3R)-3-Hydroxytetradecanoyl-[acyl-carrier protein] <=> trans-Tetradec-2-enoyl-[acp] + H2O (R04568, EC 4.2.1.59). Catalysed by 3-hydroxyacyl-[acyl-carrier-protein] dehydratase: fabZ.
(24) trans-Tetradec-2-enoyl-[acp] <=> Tetradecanoyl-[acp]. Tetradecanoyl-[acp] + NAD+ <=> trans-Tetradec-2-enoyl-[acp] + NADH + H+ (R04966, EC 1.3.1.9). Catalysed by enoyl-[acyl-carrier protein] reductase II: fabK.
(25) Tetradecanoyl-[acp] + Malonyl-[acyl-carrier protein] => 3-Oxohexadecanoyl-[acp]. Tetradecanoyl-[acp] + Malonyl-[acyl-carrier protein] <=> 3-Oxohexadecanoyl-[acp] + CO2 + Acyl-carrier protein (R04968, EC 2.3.1.179). Catalysed by 3-oxoacyl-[acyl-carrier-protein] synthase II: fabF.
(26) 3-Oxohexadecanoyl-[acp] <=> (3R)-3-Hydroxypalmitoyl-[acyl-carrier protein]. (3R)-3-Hydroxypalmitoyl-[acyl-carrier protein] + NADP+ <=> 3-Oxohexadecanoyl-[acp] + NADPH + H+ (R04543, EC 1.1.1.100). Catalysed by 3-oxoacyl-[acyl-carrier protein] reductase: fabG.
(27) (3R)-3-Hydroxypalmitoyl-[acyl-carrier protein] <=> trans-Hexadec-2-enoyl-[acp]. (3R)-3-Hydroxypalmitoyl-[acyl-carrier protein] <=> trans-Hexadec-2-enoyl-[acp] + H2O (R04544, EC 4.2.1.59). Catalysed by 3-hydroxyacyl-[acyl-carrier-protein] dehydratase: fabZ.
(28) trans-Hexadec-2-enoyl-[acp] <=> Hexadecanoyl-[acp]. Hexadecanoyl-[acp] + NAD+ <=> trans-Hexadec-2-enoyl-[acp] + NADH + H+ (R04969, EC 1.3.1.9). Catalysed by enoyl-[acyl-carrier protein] reductase II: fabK.

Fatty acid biosynthesis, initiation (module M00082, partly present):
(1) Acetyl-CoA <=> Malonyl-CoA. ATP + Acetyl-CoA + HCO3- <=> ADP + Orthophosphate + Malonyl-CoA (R00742, EC 6.4.1.2). Catalysed by acetyl-CoA carboxylase, biotin carboxylase subunit: A6J79_04870; acetyl-CoA carboxylase carboxyl transferase subunit alpha: A6J79_04880; acetyl-CoA carboxylase carboxyl transferase subunit beta: A6J79_04875.
(2) Malonyl-CoA => Malonyl-[acyl-carrier protein]. Malonyl-CoA + Acyl-carrier protein <=> CoA + Malonyl-[acyl-carrier protein] (R01626, EC 2.3.1.39). Catalysed by [acyl-carrier-protein] S-malonyltransferase: fabD (A6J79_04845).
(3) From the substrate of step 1: Acetyl-CoA => Acetyl-[acyl-carrier protein]. Reaction R01624.
(4) Acetyl-[acyl-carrier protein] + Malonyl-[acyl-carrier protein] => Acetoacetyl-[acp]. Reaction R04355 (fabF), as in step 1 of module M00083.
  Alternative to steps 3-4: Acetyl-CoA + Malonyl-[acyl-carrier protein] => Acetoacetyl-[acp]. Acetyl-CoA + Malonyl-[acyl-carrier protein] <=> Acetoacetyl-[acp] + CoA + CO2 (R10707, EC 2.3.1.180). Catalysed by 3-oxoacyl-[acyl-carrier-protein] synthase III: A6J79_04830.

Further reactions:
  Acyl-[acyl-carrier protein] + Malonyl-[acyl-carrier protein] => 3-Oxoacyl-[acyl-carrier protein]. Acyl-[acyl-carrier protein] + Malonyl-[acyl-carrier protein] <=> 3-Oxoacyl-[acyl-carrier protein] + CO2 + Acyl-carrier protein (R02768, EC 2.3.1.179). Catalysed by 3-oxoacyl-[acyl-carrier-protein] synthase II: fabF.
  3-Oxoacyl-[acyl-carrier protein] <=> (3R)-3-Hydroxyacyl-[acyl-carrier protein]. (3R)-3-Hydroxyacyl-[acyl-carrier protein] + NADP+ <=> 3-Oxoacyl-[acyl-carrier protein] + NADPH + H+ (R02767, EC 1.1.1.100). Catalysed by 3-oxoacyl-[acyl-carrier protein] reductase: fabG.
  (3R)-3-Hydroxyacyl-[acyl-carrier protein] <=> trans-2,3-Dehydroacyl-[acyl-carrier protein]. (3R)-3-Hydroxyacyl-[acyl-carrier protein] <=> trans-2,3-Dehydroacyl-[acyl-carrier protein] + H2O (R10208, EC 4.2.1.59). Catalysed by 3-hydroxyacyl-[acyl-carrier-protein] dehydratase: fabZ.
  trans-2,3-Dehydroacyl-[acyl-carrier protein] <=> Acyl-[acyl-carrier protein]. Acyl-[acyl-carrier protein] + NAD+ <=> trans-2,3-Dehydroacyl-[acyl-carrier protein] + NADH + H+ (R01403, EC 1.3.1.9). Catalysed by enoyl-[acyl-carrier protein] reductase II: fabK.
  Hexadecanoyl-[acp] + Malonyl-[acyl-carrier protein] => 3-Oxostearoyl-[acp]. Hexadecanoyl-[acp] + Malonyl-[acyl-carrier protein] <=> 3-Oxostearoyl-[acp] + Acyl-carrier protein + CO2 (R07762, EC 2.3.1.179). Catalysed by 3-oxoacyl-[acyl-carrier-protein] synthase II: fabF.
  3-Oxostearoyl-[acp] <=> (3R)-3-Hydroxyoctadecanoyl-[acyl-carrier protein]. 3-Oxostearoyl-[acp] + NADPH + H+ <=> (3R)-3-Hydroxyoctadecanoyl-[acyl-carrier protein] + NADP+ (R07763, EC 1.1.1.100). Catalysed by 3-oxoacyl-[acyl-carrier protein] reductase: fabG.
  (3R)-3-Hydroxyoctadecanoyl-[acyl-carrier protein] <=> (2E)-Octadecenoyl-[acp]. (3R)-3-Hydroxyoctadecanoyl-[acyl-carrier protein] <=> (2E)-Octadecenoyl-[acp] + H2O (R07764, EC 2.3.1.-, 4.2.1.-). Catalysed by 3-hydroxyacyl-[acyl-carrier-protein] dehydratase: fabZ.
  (2E)-Octadecenoyl-[acp] <=> Octadecanoyl-[acyl-carrier protein]. (2E)-Octadecenoyl-[acp] + NADH + H+ <=> Octadecanoyl-[acyl-carrier protein] + NAD+ (R07765, EC 1.3.1.9). Catalysed by enoyl-[acyl-carrier protein] reductase II: fabK.
  trans-Dec-2-enoyl-[acp] <=> cis-Dec-3-enoyl-[acp] (R07639, EC 5.3.3.14). Catalysed by trans-2-decenoyl-[acyl-carrier protein] isomerase: A6J79_04820.

Modules complete in this genome:
  Fatty acid biosynthesis, elongation (M00083)
